RNA degradation - Viridibacillus arvi
KEGG pathway vij03018
Organism: Viridibacillus arvi (Prokaryotes > Bacteria > Bacilli > Viridibacillus)
Derived from the reference map by orthology, which does not show that the pathway is active here.
Class: Genetic Information Processing > Folding, sorting and degradation

## Genes
  JNUCC6_07455: NUDIX domain-containing protein [K08311; EC 3.6.1.-]
  eno (JNUCC6_10970): phosphopyruvate hydratase [K01689; EC 4.2.1.11]
  pnp (JNUCC6_20200): polyribonucleotide nucleotidyltransferase [K00962; EC 2.7.7.8]
  rnr (JNUCC6_10955): ribonuclease R [K12573; EC 3.1.13.1]
  JNUCC6_12785: DEAD/DEAH box helicase [K05592; EC 5.6.2.7]
  JNUCC6_14860: DEAD/DEAH box helicase [K05592; EC 5.6.2.7]
  recQ (JNUCC6_00945): DNA helicase RecQ [K03654; EC 5.6.2.4]
  JNUCC6_21115: ATP-dependent DNA helicase RecQ [K03654; EC 5.6.2.4]
  rho (JNUCC6_17520): transcription termination factor Rho [K03628]
  rny (JNUCC6_20315): ribonuclease Y [K18682; EC 3.1.-.-]
  JNUCC6_06055: ribonuclease J [K12574; EC 3.1.-.-]
  JNUCC6_19155: ribonuclease J [K12574; EC 3.1.-.-]
  JNUCC6_20235: ribonuclease J [K12574; EC 3.1.-.-]
  pfkA (JNUCC6_09695): 6-phosphofructokinase [K00850; EC 2.7.1.11]
  dnaK (JNUCC6_08400): molecular chaperone DnaK [K04043]
  groL (JNUCC6_12605): chaperonin GroEL [K04077; EC 5.6.1.7]
  hfq (JNUCC6_20380): RNA chaperone Hfq [K03666]
  JNUCC6_19005: RNA degradosome polyphosphate kinase [K00937; EC 2.7.4.1]
